Histidine metabolism in Streptomyces griseochromogenes ATCC 14511
Subsystem of EMBL GEMs Streptomyces griseochromogenes ATCC 14511, a genome-scale metabolic model of Streptomyces griseochromogenes ATCC 14511. It holds 17 reactions and 22 genes.
The model file names no subsystems; reactions are grouped by the subsystem or pathway that their identifiers have in BiGG, VMH, KEGG or MetaCyc, so a group may be only a fragment of its pathway.

1. Allantoate amidinohydrolase  reversible, EC 3.5.3.4
   Allantoate + H2O <-> (-)-Ureidoglycolate + Urea  (cytosol)
   Genes: WP_067303167.1 or WP_067318453.1

2. Phosphoribosylpyrophosphate synthetase, EC 2.7.6.1
   ATP + Alpha-D-Ribose 5-phosphate <-> AMP + H+ + 5-Phospho-alpha-D-ribose 1-diphosphate  (cytosol)
   Genes: WP_067302873.1 or WP_067305131.1 or WP_067315354.1

3. ATP phosphoribosyltransferase, EC 2.4.2.17
   ATP + 5-Phospho-alpha-D-ribose 1-diphosphate -> Diphosphate + 1-(5-Phosphoribosyl)-ATP  (cytosol)
   Genes: WP_067312288.1

4. Phosphoribosyl-ATP pyrophosphatase, EC 3.6.1.31
   H2O + 1-(5-Phosphoribosyl)-ATP -> H+ + Diphosphate + 1-(5-Phosphoribosyl)-AMP  (cytosol)
   Genes: WP_059248197.1

5. Phosphoribosyl-AMP cyclohydrolase, EC 3.5.4.19
   H2O + 1-(5-Phosphoribosyl)-AMP -> 1-(5-Phosphoribosyl)-5-[(5-phosphoribosylamino)methylideneamino]imidazole-4-carboxamide  (cytosol)
   Genes: WP_067318196.1

6. 1-(5-phosphoribosyl)-5-[(5-phosphoribosylamino)methylideneamino)imidazole-4-carboxamide isomerase, EC 5.3.1.16
   1-(5-Phosphoribosyl)-5-[(5-phosphoribosylamino)methylideneamino]imidazole-4-carboxamide <-> 5-[(5-phospho-1-deoxyribulos-1-ylamino)methylideneamino]-1-(5-phosphoribosyl)imidazole-4-carboxamide  (cytosol)
   Genes: WP_067313487.1

7. Imidazole-glycerol-3-phosphate synthase, EC 4.1.3.-
   L-Glutamine + 5-[(5-phospho-1-deoxyribulos-1-ylamino)methylideneamino]-1-(5-phosphoribosyl)imidazole-4-carboxamide -> 5-Amino-1-(5-Phospho-D-ribosyl)imidazole-4-carboxamide + D-erythro-1-(Imidazol-4-yl)glycerol 3-phosphate + L-Glutamate + H+  (cytosol)
   Genes: WP_067313484.1

8. Imidazoleglycerol-phosphate dehydratase, EC 4.2.1.19
   D-erythro-1-(Imidazol-4-yl)glycerol 3-phosphate -> H2O + 3-(Imidazol-4-yl)-2-oxopropyl phosphate  (cytosol)
   Genes: WP_067313491.1

9. Histidinol-phosphate transaminase, EC 2.6.1.9
   L-Glutamate + 3-(Imidazol-4-yl)-2-oxopropyl phosphate -> 2-Oxoglutarate + L-Histidinol phosphate  (cytosol)
   Genes: WP_067313124.1 or WP_067313493.1 or WP_067316619.1 or WP_079147036.1

10. Histidinol-phosphatase, EC 3.1.3.15
   H2O + L-Histidinol phosphate -> L-Histidinol + Phosphate  (cytosol)
   Genes: WP_067303431.1

11. Histidinol dehydrogenase, EC 1.1.1.23
   H2O + L-Histidinol + 2 NAD+ -> 3 H+ + L-Histidine + 2 NADH  (cytosol)
   Genes: WP_067313495.1

12. Histidase r, EC 4.3.1.3
   L-Histidine -> Ammonium + Urocanate  (cytosol)
   Genes: WP_067300039.1 or WP_079147068.1

13. Urocanase, EC 4.2.1.49
   H2O + Urocanate -> 4-Imidazolone-5-propanoate  (cytosol)
   Genes: WP_067315255.1

14. Imidazolonepropionase, EC 3.5.2.7
   H2O + 4-Imidazolone-5-propanoate -> H+ + N-Formimidoyl-L-glutamate  (cytosol)
   Genes: WP_067315251.1

15. Formimidoylglutamase, EC 3.5.3.8
   H+ + H2O + N-Formimidoyl-L-glutamate -> L-Glutamate + Formamide  (cytosol)

16. FORGLUIH, EC 3.5.3.13
   2 H+ + H2O + N-Formimidoyl-L-glutamate -> Ammonia + N-Formyl-L-glutamate  (cytosol)
   Genes: WP_067315253.1

17. N-Formyl-L-glutamate amidohydrolase, EC 3.5.1.68
   H2O + N-Formyl-L-glutamate -> Formate + L-Glutamate + 2 H+  (cytosol)

Genes: WP_067303167.1, WP_067318453.1, WP_067312288.1, WP_067315253.1, WP_067300039.1, WP_079147068.1, WP_067313495.1, WP_067303431.1, WP_067313124.1, WP_067313493.1, WP_067316619.1, WP_079147036.1, WP_067313484.1, WP_067313491.1, WP_067315251.1, WP_067318196.1, WP_059248197.1, WP_067313487.1, WP_067302873.1, WP_067305131.1, WP_067315354.1, WP_067315255.1